Protein lipoylation via endogenous pathway in Pedobacter frigidisoli

Class: Protein modification. Proteins placed by automatic annotation (unreviewed entries).

Sub-pathway: protein N(6)-(lipoyl)lysine from octanoyl-[acyl-carrier-protein]
Step 1 of 2: lipoyl(octanoyl) transferase (EC 2.3.1.181). Genes: lipB (EZ449_01735, A0A4R0P9Z9)
  octanoyl-[ACP] + L-lysyl-[protein] = N(6)-octanoyl-L-lysyl-[protein] + holo-[ACP] + H(+) [RHEA:17665]
Step 2 of 2: lipoyl synthase (EC 2.8.1.8). Genes: lipA (EZ449_16555, A0A4V2MM47)
  [[Fe-S] cluster scaffold protein carrying a second [4Fe-4S](2+) cluster] + N(6)-octanoyl-L-lysyl-[protein] + 2 oxidized [2Fe-2S]-[ferredoxin] + 2 S-adenosyl-L-methionine + 4 H(+) = [[Fe-S] cluster scaffold protein] + N(6)-[(R)-dihydrolipoyl]-L-lysyl-[protein] + 4 Fe(3+) + 2 hydrogen sulfide + 2 5'-deoxyadenosine + 2 L-methionine + 2 reduced [2Fe-2S]-[ferredoxin] [RHEA:16585]
